A KEGG organism pathway
Organism: Shewanella alkalitolerans (Prokaryotes > Bacteria > other Gammaproteobacteria > Shewanella)
Derived from the reference map by orthology, which does not show that the pathway is active here.

Reaction sequence 1:
1. Pimeloyl-[acyl-carrier protein] => 8-Amino-7-oxononanoate. Pimeloyl-[acyl-carrier protein] + L-Alanine <=> 8-Amino-7-oxononanoate + Acyl-carrier protein + CO2 (R10124, EC 2.3.1.47). Catalysed by 8-amino-7-oxononanoate synthase: K0J45_08710.
2. New starting compound: Pimeloyl-CoA => 8-Amino-7-oxononanoate. Pimeloyl-CoA + L-Alanine <=> 8-Amino-7-oxononanoate + CoA + CO2 (R03210, EC 2.3.1.47). Catalysed by 8-amino-7-oxononanoate synthase: K0J45_08710.
3. 8-Amino-7-oxononanoate => 7,8-Diaminononanoate. S-Adenosyl-L-methionine + 8-Amino-7-oxononanoate <=> S-Adenosyl-4-methylthio-2-oxobutanoate + 7,8-Diaminononanoate (R03231, EC 2.6.1.62). Catalysed by adenosylmethionine---8-amino-7-oxononanoate aminotransferase: bioA (K0J45_08700).
4. 7,8-Diaminononanoate => Dethiobiotin. ATP + 7,8-Diaminononanoate + CO2 <=> ADP + Orthophosphate + Dethiobiotin (R03182, EC 6.3.3.3). Catalysed by dethiobiotin synthetase: bioD (K0J45_08720).
5. Dethiobiotin => Biotin. Dethiobiotin + Sulfur donor + 2 S-Adenosyl-L-methionine + 2 e- + 2 H+ <=> Biotin + 2 L-Methionine + 2 5'-Deoxyadenosine (R01078, EC 2.8.1.6). Catalysed by biotin synthase: bioB (K0J45_08705).

Reaction sequence 2 (genes listed for only part of it):
1. Malonyl-[acyl-carrier protein] => Malonyl-[acp] methyl ester. S-Adenosyl-L-methionine + Malonyl-[acyl-carrier protein] <=> S-Adenosyl-L-homocysteine + Malonyl-[acp] methyl ester (R09543, EC 2.1.1.197). Catalysed by malonyl-CoA O-methyltransferase: K0J45_08715.
2. Malonyl-[acp] methyl ester => 3-Ketoglutaryl-[acp] methyl ester. Malonyl-[acp] methyl ester + Malonyl-[acyl-carrier protein] <=> 3-Ketoglutaryl-[acp] methyl ester + CO2 + Acyl-carrier protein (R10115, EC 2.3.1.179, 2.3.1.41). Catalysed by 3-oxoacyl-[acyl-carrier-protein] synthase I: fabB (K0J45_12405), K0J45_18075; 3-oxoacyl-[acyl-carrier-protein] synthase II: fabF (K0J45_08150), K0J45_18090.
3. 3-Ketoglutaryl-[acp] methyl ester => 3-Hydroxyglutaryl-[acp] methyl ester. 3-Ketoglutaryl-[acp] methyl ester + NADPH + H+ <=> 3-Hydroxyglutaryl-[acp] methyl ester + NADP+ (R10116, EC 1.1.1.100). Catalysed by 3-oxoacyl-[acyl-carrier protein] reductase: fabG (K0J45_08140), K0J45_08495, K0J45_18085.
4. 3-Hydroxyglutaryl-[acp] methyl ester => Enoylglutaryl-[acp] methyl ester. 3-Hydroxyglutaryl-[acp] methyl ester <=> Enoylglutaryl-[acp] methyl ester + H2O (R10117, EC 4.2.1.59). Catalysed by 3-hydroxyacyl-[acyl-carrier-protein] dehydratase: fabZ (K0J45_13490).
5. Enoylglutaryl-[acp] methyl ester => Glutaryl-[acp] methyl ester. Reaction R10118. No gene is listed for this step.
6. Glutaryl-[acp] methyl ester => 3-Ketopimeloyl-[acp] methyl ester. Glutaryl-[acp] methyl ester + Malonyl-[acyl-carrier protein] <=> 3-Ketopimeloyl-[acp] methyl ester + CO2 + Acyl-carrier protein (R10119, EC 2.3.1.179, 2.3.1.41). Catalysed by 3-oxoacyl-[acyl-carrier-protein] synthase I: fabB, K0J45_18075; 3-oxoacyl-[acyl-carrier-protein] synthase II: fabF, K0J45_18090.
7. 3-Ketopimeloyl-[acp] methyl ester => 3-Hydroxypimeloyl-[acp] methyl ester. 3-Ketopimeloyl-[acp] methyl ester + NADPH + H+ <=> 3-Hydroxypimeloyl-[acp] methyl ester + NADP+ (R10120, EC 1.1.1.100). Catalysed by 3-oxoacyl-[acyl-carrier protein] reductase: fabG, K0J45_08495, K0J45_18085.
8. 3-Hydroxypimeloyl-[acp] methyl ester => Enoylpimeloyl-[acp] methyl ester. 3-Hydroxypimeloyl-[acp] methyl ester <=> Enoylpimeloyl-[acp] methyl ester + H2O (R10121, EC 4.2.1.59). Catalysed by 3-hydroxyacyl-[acyl-carrier-protein] dehydratase: fabZ.
9. Enoylpimeloyl-[acp] methyl ester => Pimeloyl-[acyl-carrier protein] methyl ester. Reaction R10122. No gene is listed for this step.
10. Pimeloyl-[acyl-carrier protein] methyl ester => Pimeloyl-[acyl-carrier protein]. Pimeloyl-[acyl-carrier protein] methyl ester + H2O <=> Pimeloyl-[acyl-carrier protein] + Methanol (R09725, EC 3.1.1.85). Catalysed by pimeloyl-[acyl-carrier protein] methyl ester esterase: bioH (K0J45_18625).

Further reactions:
8-Amino-7-(carboxyamino)nonanoate => Dethiobiotin. 8-Amino-7-(carboxyamino)nonanoate + ATP <=> Dethiobiotin + ADP + Orthophosphate (R12934, EC 6.3.3.3). Catalysed by dethiobiotin synthetase: bioD.
Biotin => Biotinyl-5'-AMP. ATP + Biotin <=> Diphosphate + Biotinyl-5'-AMP (R01074, EC 6.3.4.15). Catalysed by BirA family transcriptional regulator, biotin operon repressor / biotin---[acetyl-CoA-carboxylase] ligase: birA (K0J45_00735).
Biotinyl-5'-AMP => Holo-[carboxylase]. Biotinyl-5'-AMP + Apo-[carboxylase] <=> AMP + Holo-[carboxylase] (R05145, EC 6.3.4.15). Catalysed by BirA family transcriptional regulator, biotin operon repressor / biotin---[acetyl-CoA-carboxylase] ligase: birA.

The pathway described above: Biotin metabolism - Shewanella alkalitolerans
KEGG pathway shns00780
Class: Metabolism > Metabolism of cofactors and vitamins

Biotin (vitamin H or vitamin B7) is the essential cofactor of biotin-dependent carboxylases, such as pyruvate carboxylase and acetyl-CoA carboxylase. Mammals cannot synthesize biotin, while in bacteria, fungi, and plants it is synthesized from pimelate thioester through different pathways. In E. coli and many organisms, pimelate thioester is derived from malonyl-ACP. The pathway starts with the methylation to malonyl-ACP methyl ester, followed by the fatty acid chain elongation cycle to form pimeloyl-ACP methyl ester, which is then demethylated to form pimeloyl-ACP. Pimeloyl-ACP is converted to biotin through the final four steps in the biotin bicyclic ring assembly, which are conserved among biotin-producing organisms. In B. subtilis, biotin is derived from pimeloyl-ACP formed by oxidative cleavage of long-chain acyl-ACPs. Some bacteria synthesize biotin from pimeloyl-CoA derived from pimelate. Biotin is covalently attached to biotin-dependent carboxylase by biotin protein ligase, also known as holocarboxylase synthase in mammals, to form an active holocarboxylase. After degradation of the biotinylated carboxylase into biocytin, it is further degraded by biotinidase to release free biotin, which is recycled in holocarboxylase synthesis. Biotin is catabolized by beta-oxidation of the valeric acid side chain or oxidation of sulfur in the heterocyclic ring.

Modules complete in this genome:
Biotin biosynthesis, pimeloyl-ACP/CoA => biotin (M00123)
